Organism: Thauera MZ1T, genome GCF_000021765.1 (Betaproteobacteria); 8 of 16 orthologous groups of one pathway present.

- RpoA, DNA-directed RNA polymerase, alpha subunit/40 kD subunit (COG0202): TMZ1T_RS15965 (WP_004298464.1, 326 aa)
- RpoB, DNA-directed RNA polymerase, beta subunit/140 kD subunit (COG0085): TMZ1T_RS16125 (WP_012585918.1, 1377 aa)
- RpoC, DNA-directed RNA polymerase, beta' subunit/160 kD subunit (COG0086): TMZ1T_RS16120 (WP_004298413.1, 1424 aa)
- RpoD, DNA-directed RNA polymerase, sigma subunit (sigma70/sigma32) (COG0568): TMZ1T_RS05205 (WP_012584822.1, 283 aa), TMZ1T_RS05815 (WP_004302431.1, 666 aa), TMZ1T_RS14395 (WP_012585785.1, 312 aa)
- RpoE, DNA-directed RNA polymerase specialized sigma subunit, sigma24 family (COG1595): TMZ1T_RS09185 (WP_004308549.1, 184 aa), TMZ1T_RS09515 (WP_004305381.1, 198 aa), TMZ1T_RS11495 (WP_004302718.1, 199 aa), TMZ1T_RS13070 (WP_004304974.1, 203 aa)
- RpoN, DNA-directed RNA polymerase specialized sigma subunit, sigma54 homolog (COG1508): TMZ1T_RS03445 (WP_004306755.1, 484 aa)
- RpoZ, DNA-directed RNA polymerase, subunit K/omega (COG1758): TMZ1T_RS19465 (WP_004301130.1, 71 aa)
- FliA, DNA-directed RNA polymerase specialized sigma subunit (COG1191): TMZ1T_RS13990 (WP_004305488.1, 257 aa)
Not found in this genome: RpoE (COG3343), RpoEps (COG5503), RpoF (COG1460), RPB5 (COG2012), RPB7 (COG1095), RPB9 (COG1594), RPB11 (COG1761), RPC10 (COG1996)

Pathway or system: RNA polymerase.
